(R,R)-butane-2,3-diol biosynthesis in Phaeomoniella chlamydospora

Class: Polyol metabolism. Proteins placed by automatic annotation (unreviewed entries).

Sub-pathway: (R,R)-butane-2,3-diol from pyruvate
Step 2 of 3: acetolactate decarboxylase (EC 4.1.1.5). Genes: UCRPC4_g04906 (A0A0G2E604)
  (2S)-2-acetolactate + H(+) = (R)-acetoin + CO2 [RHEA:21580]
